Thiamine diphosphate biosynthesis in Arundinibacter roseus

Class: Cofactor biosynthesis. Proteins placed by automatic annotation (unreviewed entries).

Sub-pathway: 4-methyl-5-(2-phosphoethyl)-thiazole from 5-(2-hydroxyethyl)-4-methylthiazole
Step 1 of 1: hydroxyethylthiazole kinase (EC 2.7.1.50). Genes: thiM (EZE20_04060, A0A4V6P8R1)
  5-(2-hydroxyethyl)-4-methylthiazole + ATP = 4-methyl-5-(2-phosphooxyethyl)-thiazole + ADP + H(+) [RHEA:24212]

Sub-pathway: thiamine phosphate from 4-amino-2-methyl-5-diphosphomethylpyrimidine and 4-methyl-5-(2-phosphoethyl)-thiazole
Step 1 of 1: thiamine phosphate synthase (EC 2.5.1.3). Genes: thiE (EZE20_04055, A0A4R4KIQ1)
  2-[(2R,5Z)-2-carboxy-4-methylthiazol-5(2H)-ylidene]ethyl phosphate + 4-amino-2-methyl-5-(diphosphooxymethyl)pyrimidine + 2 H(+) = thiamine phosphate + CO2 + diphosphate [RHEA:47844]
  4-methyl-5-(2-phosphooxyethyl)-thiazole + 4-amino-2-methyl-5-(diphosphooxymethyl)pyrimidine + H(+) = thiamine phosphate + diphosphate [RHEA:22328]
  2-(2-carboxy-4-methylthiazol-5-yl)ethyl phosphate + 4-amino-2-methyl-5-(diphosphooxymethyl)pyrimidine + 2 H(+) = thiamine phosphate + CO2 + diphosphate [RHEA:47848]

Sub-pathway: thiamine diphosphate from thiamine phosphate
Step 1 of 1: thiamine-phosphate kinase (EC 2.7.4.16). Genes: thiL (EZE20_02440, A0A4R4KQK9)
  thiamine phosphate + ATP = thiamine diphosphate + ADP [RHEA:15913]
